Organism: Xylanimonas protaetiae. Proteins placed by automatic annotation (unreviewed entries).

Sub-pathway: D-ribose 5-phosphate from beta-D-ribopyranose
Step 2 of 2: ribokinase (EC 2.7.1.15). Genes: rbsK (ET471_08560, A0A4V0YG60)
  D-ribose + ATP = D-ribose 5-phosphate + ADP + H(+) [RHEA:13697]

Pathway: D-ribose degradation (carbohydrate metabolism) in Xylanimonas protaetiae.
